Oxidative phosphorylation in Achromobacter kerstersii

Class: Energy metabolism. Proteins placed by automatic annotation (unreviewed entries).

Member: cytochrome-c oxidase (EC 7.1.1.9). Genes: ctaD (LMG3441_03876, A0A6S7A9W2), ccoN1 (LMG3441_04901, A0A6S7BZ58)
  4 Fe(II)-[cytochrome c] + O2 + 8 H(+)(in) = 4 Fe(III)-[cytochrome c] + 2 H2O + 4 H(+)(out) [RHEA:11436]
Other members. Genes: ccoP (LMG3441_04898, A0A6S7AI47)
